Nucleotide metabolism > deoxynucleotides > salvage pathway > multisubstrate deoxyribonucleoside kinase (TK2)
Lolium perenne, MapMan bin assignment (PLAZA 5.0)

Identifier: 6.3.2.2
Parent bin: Nucleotide metabolism > deoxynucleotides > salvage pathway

Genes assigned to this bin (1):
- V3.Lp_chr3_0G20628
